A KEGG organism pathway
Organism: Elusimicrobium posterum (Prokaryotes > Bacteria > Elusimicrobiota > Elusimicrobium)
Derived from the reference map by orthology, which does not show that the pathway is active here.
Only part of this genome's gene assignments is listed here.

Genes:
* Dip510_000415: preprotein translocase subunit SecE [K03073]

This pathway is Protein export - Elusimicrobium posterum.
KEGG pathway epm03060
Class: Genetic Information Processing > Folding, sorting and degradation
